A KEGG organism pathway
Organism: Caldanaerobacter subterraneus subsp. tengcongensis (Prokaryotes > Bacteria > Clostridia > Caldanaerobacter)
Projected from a reference pathway through KEGG orthologs, so not all of it need apply to this organism.

[Genes]
SecD (TTE1188): Preprotein translocase subunit SecD [K03072]
SecF (TTE1189): Preprotein translocase subunit SecF [K03074]
SecE (TTE2308): Preprotein translocase subunit SecE [K03073]
TTE1758: hypothetical protein [K03075]
SecY (TTE2272): Preprotein translocase subunit SecY [K03076]
YajC (TTE1184): Preprotein translocase subunit YajC [K03210]
YidC (TTE2799): Preprotein translocase subunit YidC [K03217]
SecA (TTE0522): Preprotein translocase subunit SecA (ATPase, RNA helicase) [K03070; EC 7.4.2.8]
FtsY (TTE1464): Signal recognition particle GTPase [K03110]
Ffh (TTE1462): Signal recognition particle GTPase [K03106; EC 3.6.5.4]
TraG (TTE2042): ATPase involved in conjugal plasmid transfer [K03205; EC 7.4.2.8]

Name of this pathway: Bacterial secretion system - Caldanaerobacter subterraneus subsp. tengcongensis
KEGG pathway tte03070
Class: Environmental Information Processing > Membrane transport
